A KEGG organism pathway
Organism: Nitrosococcus wardiae (Prokaryotes > Bacteria > other Gammaproteobacteria > Nitrosococcus)
The steps and any description are KEGG's general ones. This genome's genes are matched to them by orthology.

Reaction sequence 1:
Step 1: D-Glucose 1-phosphate => dTDP-glucose. dTTP + D-Glucose 1-phosphate <=> Diphosphate + dTDP-glucose (R02328, EC 2.7.7.24). Catalysed by glucose-1-phosphate thymidylyltransferase: rfbA (E3U44_08430).
Step 2: dTDP-glucose => dTDP-4-oxo-6-deoxy-D-glucose. dTDP-glucose <=> dTDP-4-oxo-6-deoxy-D-glucose + H2O (R06513, EC 4.2.1.46). Catalysed by dTDP-glucose 4,6-dehydratase: rfbB (E3U44_08425).
Step 3: dTDP-4-oxo-6-deoxy-D-glucose <=> dTDP-4-dehydro-beta-L-rhamnose (R06514, EC 5.1.3.13). Catalysed by dTDP-4-dehydrorhamnose 3,5-epimerase: rfbC (E3U44_08435).
Step 4: dTDP-4-dehydro-beta-L-rhamnose => dTDP-L-rhamnose. dTDP-L-rhamnose + NADP+ <=> dTDP-4-dehydro-beta-L-rhamnose + NADPH + H+ (R02777, EC 1.1.1.133). Catalysed by dTDP-4-dehydrorhamnose reductase: rfbD (E3U44_08440).

Further reactions:
- dTDP-6-deoxy-beta-L-talose <=> dTDP-L-rhamnose (R10279, EC 5.1.3.25). Catalysed by dTDP-L-rhamnose 4-epimerase: E3U44_15410.

This pathway is Polyketide sugar unit biosynthesis - Nitrosococcus wardiae.
KEGG pathway nwr00523
Class: Metabolism > Metabolism of terpenoids and polyketides

Modules complete in this genome:
- dTDP-L-Rha biosynthesis, Glc-1P => dTDP-L-Rha (M00793)
